Pathway: Bacterial secretion system - Arcanobacterium buesumense
KEGG pathway arca03070
Organism: Arcanobacterium buesumense (Prokaryotes > Bacteria > Actinomycetota > Arcanobacterium)
Derived from the reference map by orthology, which does not show that the pathway is active here.
Class: Environmental Information Processing > Membrane transport

[Genes]
  secD (HC352_03910): protein translocase subunit SecD [K03072]
  secF (HC352_03915): protein translocase subunit SecF [K03074]
  secE (HC352_07240): preprotein translocase subunit SecE [K03073]
  secG (HC352_04205): preprotein translocase subunit SecG [K03075]
  secY (HC352_07065): preprotein translocase subunit SecY [K03076]
  yajC (HC352_03905): preprotein translocase subunit YajC [K03210]
  yidC (HC352_08925): membrane protein insertase YidC [K03217]
  secA (HC352_01495): preprotein translocase subunit SecA [K03070; EC 7.4.2.8]
  ftsY (HC352_02780): signal recognition particle-docking protein FtsY [K03110]
  ffh (HC352_02785): signal recognition particle protein [K03106; EC 3.6.5.4]
  HC352_06420: twin-arginine translocase TatA/TatE family subunit [K03116]
  HC352_06495: hypothetical protein [K03117]
  tatC (HC352_06415): twin-arginine translocase subunit TatC [K03118]
